Riboflavin metabolism in Shewanella hanedai
Subsystem of Shewanella_hanedai_NWS_MAG_00004_testmultiplegenomes (TheMEMOLab/SalmonMicrobialGenomeAtlas_SMGA), a genome-scale metabolic model of Shewanella hanedai. It holds 9 reactions and 6 genes.
The model file names no subsystems; reactions are grouped by the subsystem or pathway that their identifiers have in BiGG, VMH, KEGG or MetaCyc, so a group may be only a fragment of its pathway.

- 3 H2O + GTP => 3 H+ + Diphosphate + Formate + 2 5 Diamino 6 hydroxy 4 5 phosphoribosylamino pyrimidine in the cytosol. GTP 7 8 8 9 dihydrolase diphosphate forming (EC 3.5.4.25), encoded by Shewanella_hanedai_NWS_MAG_00004__testmultiplegenomes.RAST.CDS.572.
- H2O + H+ + 2 5 Diamino 6 hydroxy 4 5 phosphoribosylamino pyrimidine => Ammonium + 5-Amino-6-(5'-phosphoribosylamino)uracil in the cytosol. 2 5 Diamino 6 hydroxy 4 5 phosphoribosylamino pyrimidine 2 aminohydrolase (EC 3.5.4.26), encoded by Shewanella_hanedai_NWS_MAG_00004__testmultiplegenomes.RAST.CDS.570.
- NADP+ + 5-Amino-6-(5'-phosphoribitylamino)uracil <=> H+ + NADPH + 5-Amino-6-(5'-phosphoribosylamino)uracil in the cytosol. 5 amino 6 5 phosphoribitylaminouracil NADP plus 1 oxidoreductase (EC 1.1.1.193), encoded by Shewanella_hanedai_NWS_MAG_00004__testmultiplegenomes.RAST.CDS.570.
- D-Ribulose 5-phosphate => H+ + Formate + 3,4-dihydroxy-2-butanone 4-phosphate in the cytosol. D ribulose 5 phosphate formate lyase L 3 4 dihydroxybutan 2 one 4 phosphate forming (EC 4.1.99.12), encoded by Shewanella_hanedai_NWS_MAG_00004__testmultiplegenomes.RAST.CDS.572 or Shewanella_hanedai_NWS_MAG_00004__testmultiplegenomes.RAST.CDS.794.
- 4-(1-D-Ribitylamino)-5-aminouracil + 3,4-dihydroxy-2-butanone 4-phosphate => 2 H2O + H+ + Phosphate + 6,7-Dimethyl-8-(1-D-ribityl)lumazine in the cytosol. 5 amino 6 D ribitylaminouracil butanedionetransferase (EC 2.5.1.78), encoded by Shewanella_hanedai_NWS_MAG_00004__testmultiplegenomes.RAST.CDS.573.
- H+ + 2 6,7-Dimethyl-8-(1-D-ribityl)lumazine => Riboflavin + 4-(1-D-Ribitylamino)-5-aminouracil in the cytosol. 6 7 Dimethyl 8 1 D ribityllumazine 6 7 dimethyl 8 1 D ribityllumazine 2 3 butanediyltransferase (EC 2.5.1.9), encoded by Shewanella_hanedai_NWS_MAG_00004__testmultiplegenomes.RAST.CDS.571.
- ATP + Riboflavin <=> H+ + ADP + FMN in the cytosol. ATP riboflavin 5 phosphotransferase (EC 2.7.1.26), encoded by Shewanella_hanedai_NWS_MAG_00004__testmultiplegenomes.RAST.CDS.2344.
- ATP + FMN => Diphosphate + FAD in the cytosol. ATP FMN adenylyltransferase (EC 2.7.7.2), encoded by Shewanella_hanedai_NWS_MAG_00004__testmultiplegenomes.RAST.CDS.2344.
- H2O + H+ + 2,5-diamino-6-ribitylamino-4(3H)-pyrimidinone 5'-phosphate => Ammonium + 5-Amino-6-(5'-phosphoribitylamino)uracil in the cytosol. 2 5 diamino 6 ribitylamino 43H pyrimidinone 5 phosphate deaminase (EC 3.5.4.-), encoded by Shewanella_hanedai_NWS_MAG_00004__testmultiplegenomes.RAST.CDS.570.

Genes: Shewanella_hanedai_NWS_MAG_00004__testmultiplegenomes.RAST.CDS.571, Shewanella_hanedai_NWS_MAG_00004__testmultiplegenomes.RAST.CDS.2344, Shewanella_hanedai_NWS_MAG_00004__testmultiplegenomes.RAST.CDS.572, Shewanella_hanedai_NWS_MAG_00004__testmultiplegenomes.RAST.CDS.570, Shewanella_hanedai_NWS_MAG_00004__testmultiplegenomes.RAST.CDS.573, Shewanella_hanedai_NWS_MAG_00004__testmultiplegenomes.RAST.CDS.794